Hydrogen sulfide biosynthesis in Dickeya fangzhongdai

Class: Sulfur metabolism. Proteins placed by automatic annotation (unreviewed entries).

Sub-pathway: sulfite from sulfate
Step 1 of 3: sulfate adenylyltransferase (EC 2.7.7.4). Genes: cysD (CVE23_17675, A0A2K8QQ44), cysN (CVE23_17670, A0A2K8QQH3)
  sulfate + ATP + H(+) = adenosine 5'-phosphosulfate + diphosphate [RHEA:18133]
Step 2 of 3: adenylyl-sulfate kinase (EC 2.7.1.25). Genes: cysC (CVE23_17665, A0A2K8QQ66)
  adenosine 5'-phosphosulfate + ATP = 3'-phosphoadenylyl sulfate + ADP + H(+) [RHEA:24152]
Step 3 of 3: phosphoadenylyl-sulfate reductase (thioredoxin) (EC 1.8.4.8). Genes: cysH (CVE23_17685, A0A2K8QRB7)
  [thioredoxin]-disulfide + sulfite + adenosine 3',5'-bisphosphate + 2 H(+) = [thioredoxin]-dithiol + 3'-phosphoadenylyl sulfate [RHEA:11724]

Sub-pathway: hydrogen sulfide from sulfite (NADPH route)
Step 1 of 1: assimilatory sulfite reductase (NADPH) (EC 1.8.1.2). Genes: cysI (CVE23_14445, A0A2K8QNJ5), cysJ (CVE23_17695, A0A2K8QQ33), cysI (CVE23_17690, A0A2K8QQ91)
  hydrogen sulfide + 3 NADP(+) + 3 H2O = sulfite + 3 NADPH + 4 H(+) [RHEA:13801]
